1-deoxy-D-xylulose 5-phosphate biosynthesis in Leptospira kemamanensis

Class: Metabolic intermediate biosynthesis. Proteins placed by automatic annotation (unreviewed entries).

Sub-pathway: 1-deoxy-D-xylulose 5-phosphate from D-glyceraldehyde 3-phosphate and pyruvate
Step 1 of 1: 1-deoxy-D-xylulose-5-phosphate synthase (EC 2.2.1.7). Genes: dxs (EHQ59_06570, A0A4R9JT62)
  D-glyceraldehyde 3-phosphate + pyruvate + H(+) = 1-deoxy-D-xylulose 5-phosphate + CO2 [RHEA:12605]
